AGORA2 Pantoea agglomerans P10c: ROS detoxification
Organism: Pantoea agglomerans P10c
3 reactions and 6 genes.
Reactions are grouped by the subsystem they have in other AGORA2 strains.

reaction | equation | compartment | EC | gene rule | PMID
SPODM: Superoxide Dismutase | 2 proton + 2 superoxide => Hydrogen peroxide + O2 | cytoplasm | 1.15.1.1 | Pantoea_agglomerans_P10c__.RAST.CDS.1504 or Pantoea_agglomerans_P10c__.RAST.CDS.3132 | -
THIORDXi: hydrogen peroxide reductase (thioredoxin) | Hydrogen peroxide + Reduced thioredoxin => 2 Water + Oxidized thioredoxin | cytoplasm | 1.11.1.7 | Pantoea_agglomerans_P10c__.RAST.CDS.1548 | -
r0010: Hydrogen-Peroxide:Hydrogen-Peroxide Oxidoreductase Ec:1.11.1.6 | 2 Hydrogen peroxide => 2 Water + O2 | cytoplasm | 1.11.1.6 | Pantoea_agglomerans_P10c__.RAST.CDS.3165 or Pantoea_agglomerans_P10c__.RAST.CDS.3157 or Pantoea_agglomerans_P10c__.RAST.CDS.3854 | -